Pathway: Teichoic acid biosynthesis - Ktedonobacteria bacterium brp13
KEGG pathway kbb00552
Organism: Ktedonobacteria bacterium brp13 (Prokaryotes > Bacteria > Chloroflexota > unclassified Ktedonobacteria)
Projected from a reference pathway through KEGG orthologs, so not all of it need apply to this organism.
Class: Metabolism > Glycan biosynthesis and metabolism

[Reactions]
di-trans,poly-cis-Undecaprenyl diphosphate => di-trans,poly-cis-Undecaprenyl phosphate. di-trans,poly-cis-Undecaprenyl diphosphate + H2O <=> di-trans,poly-cis-Undecaprenyl phosphate + Orthophosphate (R05627, EC 3.6.1.27). Catalysed by undecaprenyl-diphosphatase: uppP1 (ccbrp13_50840).
UDP-N-acetyl-D-glucosamine + di-trans,poly-cis-Undecaprenyl phosphate => N-Acetyl-alpha-D-glucosaminyl-diphospho-ditrans,octacis-undecaprenol. UDP-N-acetyl-D-glucosamine + di-trans,poly-cis-Undecaprenyl phosphate <=> N-Acetyl-alpha-D-glucosaminyl-diphospho-ditrans,octacis-undecaprenol + UMP (R12859, EC 2.7.8.33). Catalysed by UDP-GlcNAc:undecaprenyl-phosphate/decaprenyl-phosphate GlcNAc-1-phosphate transferase: ccbrp13_38500.
N-Acetyl-alpha-D-glucosaminyl-diphospho-ditrans,octacis-undecaprenol + UDP-N-acetyl-D-mannosamine => N-Acetyl-beta-D-mannosaminyl-(1->4)-N-acetyl-alpha-D-glucosaminyl-diphospho-ditrans,octacis-undecaprenol. UDP-N-acetyl-D-mannosamine + N-Acetyl-alpha-D-glucosaminyl-diphospho-ditrans,octacis-undecaprenol <=> N-Acetyl-beta-D-mannosaminyl-(1->4)-N-acetyl-alpha-D-glucosaminyl-diphospho-ditrans,octacis-undecaprenol + UDP (R06129, EC 2.4.1.187). Catalysed by N-acetylglucosaminyldiphosphoundecaprenol N-acetyl-beta-D-mannosaminyltransferase: ccbrp13_52930.
UDP-D-glucose + 1,2-Diacyl-sn-glycerol => alpha-Glc-DAG. UDP-D-glucose + 1,2-Diacyl-sn-glycerol <=> UDP + alpha-Glc-DAG (R12902, EC 2.4.1.337). Catalysed by 1,2-diacylglycerol 3-alpha-glucosyltransferase: ccbrp13_49970.

[Other genes on the map]
ccbrp13_51510: LCP family protein [K01005; EC 2.7.8.-]
